(R)-pantothenate biosynthesis in Streptomyces yokosukanensis

Class: Cofactor biosynthesis. Proteins placed by automatic annotation (unreviewed entries).

Sub-pathway: (R)-pantoate from 3-methyl-2-oxobutanoate
Step 1 of 2: 3-methyl-2-oxobutanoate hydroxymethyltransferase (EC 2.1.2.11). Genes: panB (AQI95_15975, A0A117Q335)
  (6R)-5,10-methylene-5,6,7,8-tetrahydrofolate + 3-methyl-2-oxobutanoate + H2O = 2-dehydropantoate + (6S)-5,6,7,8-tetrahydrofolate [RHEA:11824]
Step 2 of 2: 2-dehydropantoate 2-reductase (EC 1.1.1.169). Genes: AQI95_16540 (A0A101P559), AQI95_06875 (A0A101PC28)
  (R)-pantoate + NADP(+) = 2-dehydropantoate + NADPH + H(+) [RHEA:16233]

Sub-pathway: beta-alanine from L-aspartate
Step 1 of 1: aspartate 1-decarboxylase (EC 4.1.1.11). Genes: panD (AQI95_25500, A0A101P0W7)
  L-aspartate + H(+) = beta-alanine + CO2 [RHEA:19497]

Sub-pathway: (R)-pantothenate from (R)-pantoate and beta-alanine
Step 1 of 1: pantoate--beta-alanine ligase (AMP-forming) (EC 6.3.2.1). Genes: panC (AQI95_03160, A0A101PEH1)
  (R)-pantoate + beta-alanine + ATP = (R)-pantothenate + AMP + diphosphate + H(+) [RHEA:10912]
